Organism: Canis lupus familiaris
Source: Rat Genome Database Pathway Ontology annotations
Evidence codes: ISO sequence orthology

Genes annotated directly: ISO from SMPDB (4):
NME2 AK1 AK2 NME1

Pathway: adefovir pharmacokinetics pathway
The pathway of processing - absorption, distribution, metabolism or elimination - of adefovir. Genetic variations can result in changes in the availability of the drug.
Identifier: PW:0001617
Parent terms: is a adefovir drug pathway
